Organism: Mus musculus

Inferred computationally, by protein orthology, from the curated human pathway; names of forms and residue numbers follow that pathway's proteins.

Steps, following the curated links (steps without a link are placed after those that make their inputs):

Step 1: Recruitment of VAV1 to p-6Y-SYK
clustered IgG-Ag:p-FCGRs:p-6Y-SYK [plasma membrane] + PIP3 [plasma membrane] + VAV1,2,3 [cytosol] => clustered IgG-Ag:p-FCGRs:p-6Y-SYK:VAV [plasma membrane]
Where:
  clustered IgG-Ag:p-FCGRs:p-6Y-SYK = complex of p-6Y-SYK (Syk), clustered IgG-Ag:p-FCGRs
  p-6Y-SYK (Syk): with O4'-phospho-L-tyrosine at 348, O4'-phospho-L-tyrosine at 352, O4'-phospho-L-tyrosine at 525, O4'-phospho-L-tyrosine at 526, O4'-phospho-L-tyrosine at 131, O4'-phospho-L-tyrosine at 323
  clustered IgG-Ag:p-FCGRs = complex of p-FCGRs, Antigen:IgG
  p-FCGRs = any of FCGRIA:p-Y160,Y171-CD3G dimer, phospho-Fcgr2 (Fcgr2b)
  FCGRIA:p-Y160,Y171-CD3G dimer = complex of Fcgr1, p-Y160,Y171-CD3G dimer
  p-Y160,Y171-CD3G dimer = complex of 2 phospho-Cd3g
  phospho-Cd3g: with O4'-phospho-L-tyrosine at 160, O4'-phospho-L-tyrosine at 171
  phospho-Fcgr2 (Fcgr2b): with O4'-phospho-L-tyrosine at 288, O4'-phospho-L-tyrosine at 304
  Antigen:IgG = complex of Antigen, IgG
  IgG = complex of 2 IgG Heavy Chain, 2 Immunoglobulin Kappa Light Chain
  IgG Heavy Chain = complex of Ig Heavy Chain V Region, IgG C region
  Ig Heavy Chain V Region = any of Homologues of IgH heavy chain V-III region VH26 precursor, Homologues of Ig heavy chain V-I region EU, Homologues of IGHV1-2, Ighv8-8, Homologues of Ig heavy chain V-II region NEWM, Homologues of Ig heavy chain V-II region OU, Homologues of Ig heavy chain V-III region BRO, Homologues of Ig heavy chain V-III region DOB, Homologues of Ig heavy chain V-II region ARH-77
  Homologues of IgH heavy chain V-III region VH26 precursor = any of IgH  heavy chain V-III region VH26 precursor homologue A0A075B5P7, Ighv5-4, Ighv5-6, Ighv5-9, Ighv5-12, IgH  heavy chain V-III region VH26 precursor homologue A0A075B5Q6, Ighv5-16, Ighv5-12-4
  Homologues of Ig heavy chain V-I region EU = any of Ighv14-1, Ighv14-2, Ighv14-3, Ighv14-4, Ighv1-4, Ighv1-5, Ighv1-7, A0A075B5T8, A0A075B5T9, Ighv1-12, Ighv1-16, A0A075B5U4, A0A075B5U5, A0A075B5U6, Ighv1-22, Ighv1-24, Ighv1-26, Ighv1-31, Ighv1-34, A0A075B5V3, A0A075B5V4, Ighv1-39, Ighv1-42, Ighv1-43, Ighv1-47, Ighv1-50, A0A075B5W2, Ighv1-53, Ighv1-54, Ighv1-55, Ighv1-56, Ighv1-58, A0A075B5X0, Ighv1-63, Ighv1-64, Ighv1-66, Ighv1-67, A0A075B5X7, A0A075B5Y1, Ighv1-75, Ighv1-80, Ighv1-81, Ighv1-85, Ighv1-78, Ighv1-62-2, Ighv1-23, Ighv1-11, Ighv1-49, Ighv1-15, Ighv1-82, Ighv1-77, Ighv1-76, Ighv1-61, Ighv1-62-3, Ighv1-84, Ighv1-72
  Homologues of IGHV1-2 = any of IGHV1-2 (Ighv14-1), IGHV1-2 (Ighv14-2), IGHV1-2 (Ighv14-3), IGHV1-2 (Ighv14-4), Ighv1-4, Ighv1-5, Ighv1-7, IGHV1-2, IGHV1-2 (Ighv1-12), IGHV1-2 (Ighv1-16), IGHV1-2 (Ighv1-22), IGHV1-2 (Ighv1-24), IGHV1-2 (Ighv1-26), IGHV1-2 (Ighv1-31), IGHV1-2 (Ighv1-34), IGHV1-2 (Ighv1-39), IGHV1-2 (Ighv1-42), IGHV1-2 (Ighv1-43), IGHV1-2 (Ighv1-47), IGHV1-2 (Ighv1-50), IGHV1-2 (Ighv1-53), IGHV1-2 (Ighv1-54), IGHV1-2 (Ighv1-55), IGHV1-2 (Ighv1-56), IGHV1-2 (Ighv1-58), IGHV1-2 (Ighv1-63), IGHV1-2 (Ighv1-64), IGHV1-2 (Ighv1-66), IGHV1-2 (Ighv1-67), IGHV1-2 (Ighv1-75), IGHV1-2 (Ighv1-80), IGHV1-2 (Ighv1-81), IGHV1-2 (Ighv1-85), IGHV1-2 (Ighv1-78), IGHV1-2 (Ighv1-62-2), IGHV1-2 (Ighv1-23), IGHV1-2 (Ighv1-11), IGHV1-2 (Ighv1-49), IGHV1-2 (Ighv1-15), IGHV1-2 (Ighv1-82), IGHV1-2 (Ighv1-77), IGHV1-2 (Ighv1-76), Ighv1-61, Ighv1-62-3, Ighv1-84, Ighv1-72
  Homologues of Ig heavy chain V-II region NEWM = any of Ighv3-3, Ighv3-1, Ighv3-8, Ighv12-3, Ighv3-4, Ighv3-6, Ighv3-5
  Homologues of Ig heavy chain V-II region OU = any of Ighv8-6, Ighv8-9, Ighv8-11, Ighv8-13, Ighv8-4, Ighv8-2, Ighv8-8, Ighv8-5, Ighv8-12
  Homologues of Ig heavy chain V-III region BRO = any of A0A075B5P7, Ighv5-4, Ighv5-6, Ighv5-9, Ighv5-12, A0A075B5Q6, Ighv5-16, Ighv5-12-4
  Homologues of Ig heavy chain V-III region DOB = any of Ighv4-1, Ighv11-1, Ighv11-2
  Homologues of Ig heavy chain V-II region ARH-77 = any of Ighv3-3, Ighv3-1, Ighv3-8, Ighv12-3, Ighv3-4, Ighv3-6, Ighv3-5
  IgG C region = any of Homologues of IGHG1, Ighg1(1-395), Homologues of IGHG3
  Homologues of IGHG1 = any of Ighg3, Ighg2c(1-399), Ighg2b(1-399), IGHG1
  Homologues of IGHG3 = any of IGHG3, Ighg2c(1-446), Ighg2b(1-446), Ighg1(1-446)
  Immunoglobulin Kappa Light Chain = complex of Ig Kappa Light Chain V Region, Homologues of IGKC
  Ig Kappa Light Chain V Region = any of Igkv8-21, Homologues of IGKV1-5(23-?), Homologues of IGKVA18(21-?), Igkv17-121, Igkv15-103, Homologues of Ig kappa chain V-I region BAN, A0A075B5K9, Ig kappa chain V-I region Daudi homologue A0A075B5K9, Igkv13-84, Ig kappa chain V-II region RPMI 6410 homologue A0A075B5N0, A0A075B5M9, Ig kappa chain V-III region VG homologue A0A075B5M9, Homologues of IGHV1-2, Homologues of IGKV2D-30
  Homologues of IGKV1-5(23-?) = any of Igkv13-85, Igkv13-84
  Homologues of IGKVA18(21-?) = any of Igkv2-109, Igkv2-137
  Homologues of Ig kappa chain V-I region BAN = any of Igkv20-101-2, Igkv15-103, Igkv11-125
  Homologues of IGKV2D-30 = any of A0A075B5N0, Igkv1-135, Igkv1-133, Igkv1-132, Igkv1-131
  Homologues of IGKC = any of Iglc1, Iglc2(1-107), Iglc3(1-107), Igll1
  PIP3 = 1-phosphatidyl-1D-myo-inositol 3,4,5-trisphosphate(7-)
  VAV1,2,3 = any of Vav1, VAV2, VAV3
  clustered IgG-Ag:p-FCGRs:p-6Y-SYK:VAV = complex of clustered IgG-Ag:p-FCGRs:p-6Y-SYK, PIP3, VAV1,2,3
References, PMID: 16546099, 8986718

Step 2: Phosphorylation of VAV
clustered IgG-Ag:p-FCGRs:p-6Y-SYK:VAV [plasma membrane] + ATP [cytosol] => clustered IgG-Ag:p-FCGRs:p-6Y-SYK:p-VAV [plasma membrane] + ADP [cytosol]
Enzyme or catalyst: clustered IgG-Ag:p-FCGRs:p-6Y-SYK [plasma membrane], protein tyrosine kinase activity (active unit: p-6Y-SYK (Syk)) (EC 2.7.10.2)
Where:
  clustered IgG-Ag:p-FCGRs:p-6Y-SYK:p-VAV = complex of clustered IgG-Ag:p-FCGRs:p-6Y-SYK, p-VAV family
  p-VAV family = any of phospho-Vav1 {O4'-phospho-L-tyrosine at 174}, phospho-Vav2, phospho-Vav3
  phospho-Vav2: with O4'-phospho-L-tyrosine at 172
  phospho-Vav3: with O4'-phospho-L-tyrosine at 173
References, PMID: 8809042, 12670394
Next: step 3

Step 3: Activation of RAC1 by VAV
GTP [cytosol] + RAC1:GDP [plasma membrane] => Rac1:GTP [plasma membrane] + GDP [cytosol]
Enzyme or catalyst: clustered IgG-Ag:p-FCGRs:p-6Y-SYK:p-VAV [plasma membrane], guanyl-nucleotide exchange factor activity (active unit: p-VAV family)
Where:
  RAC1:GDP = complex of GDP, Rac1
  Rac1:GTP = complex of GTP, Rac1
References, PMID: 18591655, 16546099, 15809313, 8990121, 15169870, 11950933

Step 4: Recruitment of CRKII:DOCK180:ELMO complex to FCGR
clustered IgG-Ag:p-FCGRs:p-6Y-SYK [plasma membrane] + CRK:DOCK180:ELMO1,ELMO2 [cytosol] => CRKII:DOCK180:ELMO complex recruited to phagocytic cup [plasma membrane]
Where:
  CRK:DOCK180:ELMO1,ELMO2 = complex of CRK, DOCK1, ELMO1,ELMO2
  ELMO1,ELMO2 = any of ELMO1, ELMO2
  CRKII:DOCK180:ELMO complex recruited to phagocytic cup = complex of clustered IgG-Ag:p-FCGRs:p-6Y-SYK, CRK:DOCK180:ELMO1,ELMO2
References, PMID: 16472672, 11595183, 17308335, 12134158, 8657152

Step 5: Activation of RAC1 by CRKII:DOCK180:ELMO
GTP [cytosol] + RAC1:GDP [plasma membrane] => Rac1:GTP [plasma membrane] + GDP [cytosol]
Enzyme or catalyst: CRKII:DOCK180:ELMO complex recruited to phagocytic cup [plasma membrane], guanyl-nucleotide exchange factor activity (active unit: CRK:DOCK180:ELMO1,ELMO2)
References, PMID: 17308335

Step 6: RAC1:GTP and PIP3 bind WAVE Regulatory Complex (WRC)
PIP3 [plasma membrane] + BAIAP2 [cytosol] + WAVE Regulatory Complex [cytosol] + Rac1:GTP [plasma membrane] => WRC:IRSp53/58:RAC1:GTP:PIP3 [plasma membrane]
Where:
  WAVE Regulatory Complex = complex of ABI, BRK1, Nckap1l, WAVEs, CYFIP1,CYFIP2, NCKAP1
  ABI = any of ABI1, ABI2
  WAVEs = any of WASF2, WASF1, WASF3
  CYFIP1,CYFIP2 = any of CYFIP1, CYFIP2
  WRC:IRSp53/58:RAC1:GTP:PIP3 = complex of BAIAP2, PIP3, WAVE Regulatory Complex, Rac1:GTP
References, PMID: 9843499, 16702231, 19917258, 17164293, 21107423, 17183359, 17477841, 19206172
Follows, from another pathway: DOCK180:ELMO exchanges GTP for GDP, activating RAC1; VEGFA dimer:p-6Y-VEGFR2 dimer:PI3K phosphorylates PIP2 to PIP3; VAV exchanges GTP for GDP on RAC1, activating it; Activation of RAC1 by the PXN:CRK complex
Next: step 7

Step 7: ABL phosphorylates WAVEs
WRC:IRSp53/58:RAC1:GTP:PIP3 [plasma membrane] + 3 ATP [cytosol] => p-Y-WRC:IRSp53/58:RAC1:GTP:PIP3 [plasma membrane] + 3 ADP [cytosol]
Enzyme or catalyst: ABL1 [cytosol], protein tyrosine kinase activity (EC 2.7.10.2)
Where:
  p-Y-WRC:IRSp53/58:RAC1:GTP:PIP3 = complex of BAIAP2, PIP3, Rac1:GTP, p-Y-WRC
  p-Y-WRC = complex of ABI, p-Y-WAVE, BRK1, Nckap1l, CYFIP1,CYFIP2, NCKAP1
  p-Y-WAVE = any of phospho-Wasf2 {O4'-phospho-L-tyrosine at 150}, phospho-Wasf1 {O4'-phospho-L-tyrosine at 151}, phospho-Wasf3 {O4'-phospho-L-tyrosine at 151}
References, PMID: 21107423, 15657136
Next: step 8

Step 8: p-ERK phosphorylates WAVEs and ABI
p-Y-WRC:IRSp53/58:RAC1:GTP:PIP3 [plasma membrane] + 8 ATP [cytosol] => p-Y,S,T-WRC:IRSp53/58:RAC1:GTP:PIP3 [cytosol] + 8 ADP [cytosol]
Enzyme or catalyst: p-ERK dimer [cytosol], protein serine/threonine kinase activity (EC 2.7.11.-)
Where:
  p-Y,S,T-WRC:IRSp53/58:RAC1:GTP:PIP3 = complex of p-Y,S,T-WRC, BAIAP2, PIP3, Rac1:GTP
  p-Y,S,T-WRC = complex of BRK1, p-Y,S,T-WAVE, Nckap1l, CYFIP1,CYFIP2, NCKAP1, p-ABI
  p-Y,S,T-WAVE = any of phospho-Wasf2 {O-phospho-L-serine at 343, O-phospho-L-threonine at 346, O4'-phospho-L-tyrosine at 150}, phospho-Wasf1 {O4'-phospho-L-tyrosine at 151, O-phospho-L-serine, O-phospho-L-threonine}, phospho-Wasf3 {O4'-phospho-L-tyrosine at 151, O-phospho-L-serine, O-phospho-L-threonine}
  p-ABI = any of phospho-Abi1, phospho-Abi2
  phospho-Abi1: with O-phospho-L-serine at 183, O-phospho-L-serine at 216, O-phospho-L-serine at 225, O-phospho-L-serine at 392, O-phospho-L-serine at 410
  phospho-Abi2: with O-phospho-L-serine at 183, O-phospho-L-serine at 216, O-phospho-L-serine at 227, O-phospho-L-serine at 416
  p-ERK dimer = any of p-T202, Y204 MAPK3 dimer, p-T185,Y187 MAPK1 dimer
  p-T202, Y204 MAPK3 dimer = complex of 2 p-T202,Y204-MAPK3 (Mapk3)
  p-T202,Y204-MAPK3 (Mapk3): with O-phospho-L-threonine at 202, O4'-phospho-L-tyrosine at 204
  p-T185,Y187 MAPK1 dimer = complex of 2 p-T185,Y187-MAPK1 (Mapk1)
  p-T185,Y187-MAPK1 (Mapk1): with O-phospho-L-threonine at 185, O4'-phospho-L-tyrosine at 187
References, PMID: 21107423, 17202194, 21419341, 15657136

Step 9: RAC1 and CDC42 activate PAK1
PAK1 dimer [cytosol] + Active RAC1/CDC42 [plasma membrane] => RAC1:GTP,CDC42:GTP:PAK1 [plasma membrane] + PAK1 [cytosol]
Negative regulators: NF2 [plasma membrane]
Where:
  PAK1 dimer = complex of 2 PAK1
  Active RAC1/CDC42 = any of Cdc42:GTP, Rac1:GTP
  Cdc42:GTP = complex of GTP, Cdc42
  RAC1:GTP,CDC42:GTP:PAK1 = complex of Active RAC1/CDC42, PAK1
References, PMID: 10496324, 11804587, 9705280, 15548136, 12189515, 12488490
Leads on, in another pathway, to: Autophosphorylation of PAK1,2,3

Step 10: Autophosphorylation of PAK1
RAC1:GTP,CDC42:GTP:PAK1 [plasma membrane] + 2 ATP [cytosol] => Active RAC1/CDC42 [plasma membrane] + 2 ADP [cytosol] + p-S144,T423-PAK1 (Pak1) [cytosol]
Enzyme or catalyst: PAK1 [cytosol], protein serine/threonine kinase activity (EC 2.7.11.-)
Where:
  p-S144,T423-PAK1 (Pak1): with O-phospho-L-serine at 144, O-phospho-L-threonine at 423
References, PMID: 11804587, 11278486
Leads on, in another pathway, to: PAK1 phosphorylates myosin phosphatase; FLNA binds PAK1; PAK1 or PAK2 phosphorylates MYLK

Step 11: PAK1 phosphorylates LIMK1
ATP + LIMK1 => ADP + p-T508-LIMK1 (Limk1)
Takes place in: cytosol
Enzyme or catalyst: p-S144,T423-PAK1 (Pak1), protein serine/threonine kinase activity (EC 2.7.11.-)
Where:
  p-T508-LIMK1 (Limk1): with O-phospho-L-threonine at 508
References, PMID: 10559936, 11276226
Follows, from another pathway: Autophosphorylation of PAK1,2,3

Step 12: Dimerization of LIMK1 by Hsp90
HSP90AA1,HSP90AB1 + 2 p-T508-LIMK1 (Limk1) => pLIMK dimer:HSP-90
Takes place in: cytosol
Where:
  HSP90AA1,HSP90AB1 = any of Hsp90aa1(2-732), Hsp90ab1
  pLIMK dimer:HSP-90 = complex of HSP90AA1,HSP90AB1, 2 p-T508-LIMK1 (Limk1)
References, PMID: 16641196, 17188549
Follows, from another pathway: Phosphorylation of LIMK-1 by PAK

Step 13: Transphosphorylation of pLIMK1
pLIMK dimer:HSP-90 + ATP => HSP90AA1,HSP90AB1 + Active LIMK1 + ADP
Takes place in: cytosol
Enzyme or catalyst: pLIMK dimer:HSP-90, protein serine/threonine kinase activity (active unit: p-T508-LIMK1 (Limk1)) (EC 2.7.11.-)
Where:
  Active LIMK1 = complex of 2 p-S,T508-LIMK1 (Limk1)
  p-S,T508-LIMK1 (Limk1): with O-phospho-L-threonine at 508, O-phospho-L-serine
References, PMID: 7848918, 16641196, 17188549

Step 14: (WASPs, WAVE):G-actin:ARP2/3 binds F-actin
WAVE2, WASP, N-WASP:ARP2/3 complex:G-actin + F-actin => Mother filament:branching complex
Takes place in: cytosol
Where:
  WAVE2, WASP, N-WASP:ARP2/3 complex:G-actin = complex of ARP2/3 complex (ATP bound), WAVE2, WASP, N-WASP, G-actin
  ARP2/3 complex (ATP bound) = complex of ARPC1A, ARPC2, ACTR2:ATP, ARPC5, ARPC1B, ACTR3:ATP, ARPC4, ARPC3
  ACTR2:ATP = complex of ATP, ACTR2
  ACTR3:ATP = complex of ATP, ACTR3
  WAVE2, WASP, N-WASP = any of CDC42:GTP:p-Y-WASP/p-Y-WASL:WIP:SH3 proteins, p-Y,S,T-WRC:IRSp53/58:RAC1:GTP:PIP3, p-Y-WRC:IRSp53/58:RAC1:GTP:PIP3
  CDC42:GTP:p-Y-WASP/p-Y-WASL:WIP:SH3 proteins = complex of Cdc42:GTP, Ghost homologue of p-Y291-WASP/p-Y256-N-WASP, SH3 domain proteins, PIP2, WIP family proteins
  SH3 domain proteins = any of GRB2-1, NCK1, Nckipsd
  PIP2 = 1-phosphatidyl-1D-myo-inositol 4,5-bisphosphate(5-)
  WIP family proteins = any of WIPF1, WIPF3
  G-actin = complex of actin, cytoplasmic, ATP
  actin, cytoplasmic = any of Actb, Actg1(1-375)
  Mother filament:branching complex = complex of WAVE2, WASP, N-WASP:ARP2/3 complex:G-actin, F-actin
References, PMID: 10801131, 11741539, 18391171, 9600938, 21093244, 10878802, 15040784, 11231582, 17477841, 12743368, 16262445
Next: step 15

Step 15: Detachment of WASP/WAVE
Mother filament:branching complex => WAVE2, WASP, N-WASP + Mother filament:ARP2/3:actin:ADP
Takes place in: cytosol
Where:
  Mother filament:ARP2/3:actin:ADP = complex of ARP2/3 complex (ATP bound), Actin:ADP, F-actin
  Actin:ADP = complex of actin, cytoplasmic, ADP
References, PMID: 16880808, 12743368
Next: step 16

Step 16: Branching and elongation of mother and daughter filaments
Mother filament:ARP2/3:actin:ADP + 3 G-actin => Mother filament:branching complex:daughter filament
Takes place in: cytosol
Where:
  Mother filament:branching complex:daughter filament = complex of ARP2/3 complex (ATP bound), 2 F-actin
References, PMID: 18391171, 15040784
Next: step 18

Step 17: Role of myosins in phagosome formation
ATP [cytosol] + Mother filament:branching complex:daughter filament [cytosol] + Myosin [cytosol] + clustered IgG-Ag:p-FCGRs [plasma membrane] => Myosin-Actin filaments [cytosol] + clustered IgG-Ag:p-FCGRs [plasma membrane] + Pi [cytosol]
Where:
  Myosin = any of MYH2, Myo1c, MYO9B, Myh9, MYO5A
  Myosin-Actin filaments = complex of ADP, Mother filament:branching complex:daughter filament, Myosin
References, PMID: 18322649, 15466916, 11854399, 16368530, 9885284

Step 18: Extension of pseudopodia by myosin-X in a PI3K dependent manner
Myosin-X dimer [cytosol] + ATP [cytosol] + Mother filament:branching complex:daughter filament [cytosol] + PI(3,4)P2 [plasma membrane] => Actin filament bound Myosin-X [plasma membrane] + Pi [cytosol]
Enzyme or catalyst: Myosin-X dimer [cytosol], cytoskeletal motor activity
Where:
  Myosin-X dimer = complex of 2 MYO10
  PI(3,4)P2 = 1-phosphatidyl-1D-myo-inositol 3,4-bisphosphate
  Actin filament bound Myosin-X = complex of Myosin-X dimer, ADP, Mother filament:branching complex:daughter filament, PI(3,4)P2
References, PMID: 20392702, 12105426, 12055636, 16368530
Follows, from another pathway: PI3K phosphorylates PIP2 to PIP3

Step 19: Src phosphorylate WASP,N-WASP
2 ATP [cytosol] + CDC42:GTP:WASP/N-WASP:WIP:SH3 proteins [plasma membrane] => 2 ADP [cytosol] + CDC42:GTP:p-Y-WASP/p-Y-WASL:WIP:SH3 proteins [plasma membrane]
Enzyme or catalyst: Src-kinases [cytosol], protein tyrosine kinase activity (EC 2.7.10.2)
Where:
  CDC42:GTP:WASP/N-WASP:WIP:SH3 proteins = complex of Cdc42:GTP, SH3 domain proteins, Ghost homologue of WASP/N-WASP, PIP2, WIP family proteins
  Src-kinases = any of PTK2, Btk
References, PMID: 12235133, 14676198, 17183359

Genes (162): A0A075B5K9, A0A075B5M9, A0A075B5N0, A0A075B5P7, A0A075B5Q6, A0A075B5T8, A0A075B5T9, A0A075B5U4, A0A075B5U5, A0A075B5U6, A0A075B5V3, A0A075B5V4, A0A075B5W2, A0A075B5X0, A0A075B5X7, A0A075B5Y1, Abi1, Abi2, Abl1, Actb, Actg1, Actr2, Actr3, Arpc1a, Arpc1b, Arpc2, Arpc3, Arpc4, Arpc5, Baiap2, Brk1, Btk, Cd3g, Cdc42, Crk, Cyfip1, Cyfip2, Dock1, Elmo1, Elmo2, Fcgr1, Fcgr2b, Grb2, Hsp90aa1, Hsp90ab1, Ighg1, Ighg2b, Ighg2c, Ighg3, Ighv1-11, Ighv1-12, Ighv1-15, Ighv1-16, Ighv1-22, Ighv1-23, Ighv1-24, Ighv1-26, Ighv1-31, Ighv1-34, Ighv1-39, Ighv1-4, Ighv1-42, Ighv1-43, Ighv1-47, Ighv1-49, Ighv1-5, Ighv1-50, Ighv1-53, Ighv1-54, Ighv1-55, Ighv1-56, Ighv1-58, Ighv1-61, Ighv1-62-2, Ighv1-62-3, Ighv1-63, Ighv1-64, Ighv1-66, Ighv1-67, Ighv1-7, Ighv1-72, Ighv1-75, Ighv1-76, Ighv1-77, Ighv1-78, Ighv1-80, Ighv1-81, Ighv1-82, Ighv1-84, Ighv1-85, Ighv11-1, Ighv11-2, Ighv12-3, Ighv14-1, Ighv14-2, Ighv14-3, Ighv14-4, Ighv3-1, Ighv3-3, Ighv3-4, Ighv3-5, Ighv3-6, Ighv3-8, Ighv4-1, Ighv5-12, Ighv5-12-4, Ighv5-16, Ighv5-4, Ighv5-6, Ighv5-9, Ighv8-11, Ighv8-12, Ighv8-13, Ighv8-2, Ighv8-4, Ighv8-5, Ighv8-6, Ighv8-8, Ighv8-9, Igkv1-131, Igkv1-132, Igkv1-133, Igkv1-135, Igkv11-125, Igkv13-84, Igkv13-85, Igkv15-103, Igkv17-121, Igkv2-109, Igkv2-137, Igkv20-101-2, Igkv8-21, Iglc1, Iglc2, Iglc3, Igll1, Limk1, Mapk1, Mapk3, Myh2, Myh9, Myo10, Myo1c, Myo5a, Myo9b, Nck1, Nckap1, Nckap1l, Nckipsd, Nf2, Pak1, Ptk2, Rac1, Syk, Vav1, Vav2, Vav3, Wasf1, Wasf2, Wasf3, Wipf1, Wipf3

Name of the pathway: Regulation of actin dynamics for phagocytic cup formation
Reactome R-MMU-2029482

Part of: Fcgamma receptor (FCGR) dependent phagocytosis

References, PMID: 15452139, 17477841, 15981459